Propanoate degradation in Amnibacterium kyonggiense

Class: Organic acid metabolism. Proteins placed by automatic annotation (unreviewed entries).

Member: aconitate hydratase (EC 4.2.1.3). Genes: CLV52_2464 (A0A4R7FM36)
  citrate = D-threo-isocitrate [RHEA:10336]
Member: methylisocitrate lyase (EC 4.1.3.30). Genes: CLV52_1841 (A0A4R7FKL7)
  (2S,3R)-3-hydroxybutane-1,2,3-tricarboxylate = pyruvate + succinate [RHEA:16809]
Member: 3-isopropylmalate dehydratase (EC 4.2.1.33). Genes: leuC (CLV52_1425, A0A4R7FSK5)
  (2R,3S)-3-isopropylmalate = (2S)-2-isopropylmalate [RHEA:32287]
